Pathway: Propanoate metabolism - Pelagibacterium halotolerans
KEGG pathway phl00640
Organism: Pelagibacterium halotolerans (Prokaryotes > Bacteria > Alphaproteobacteria > Pelagibacterium)
The steps and any description are KEGG's general ones. This genome's genes are matched to them by orthology.
Class: Metabolism > Carbohydrate metabolism

Propanoyl-CoA metabolism, propanoyl-CoA => succinyl-CoA (module M00741, complete in this genome):
Step 1: Propanoyl-CoA => (S)-Methylmalonyl-CoA. ATP + Propanoyl-CoA + HCO3- <=> ADP + Orthophosphate + (S)-Methylmalonyl-CoA (R01859, EC 6.4.1.3). Catalysed by propionyl-CoA carboxylase alpha subunit: KKY_2213; propionyl-CoA carboxylase beta subunit: KKY_2214.
Step 2: (S)-Methylmalonyl-CoA <=> (R)-Methylmalonyl-CoA. (R)-Methylmalonyl-CoA <=> (S)-Methylmalonyl-CoA (R02765, EC 5.1.99.1). Catalysed by methylmalonyl-CoA/ethylmalonyl-CoA epimerase: KKY_2211.
Step 3: (R)-Methylmalonyl-CoA <=> Succinyl-CoA (R00833, EC 5.4.99.2). Catalysed by methylmalonyl-CoA mutase: KKY_2212.

Further reactions:
- Propenoyl-CoA <=> 3-Hydroxypropionyl-CoA. 3-Hydroxypropionyl-CoA <=> Propenoyl-CoA + H2O (R03045, EC 4.2.1.17). Catalysed by 3-hydroxyacyl-CoA dehydrogenase / enoyl-CoA hydratase / 3-hydroxybutyryl-CoA epimerase: KKY_2525.
- 3-Oxopropanoate => Acetyl-CoA. 3-Oxopropanoate + CoA + NAD+ <=> Acetyl-CoA + CO2 + NADH + H+ (R00705, EC 1.2.1.18, 1.2.1.27). Catalysed by malonate-semialdehyde dehydrogenase (acetylating) / methylmalonate-semialdehyde dehydrogenase: KKY_2263, KKY_292.
- 3-Oxopropanoate => Acetyl-CoA. 3-Oxopropanoate + CoA + NADP+ <=> Acetyl-CoA + CO2 + NADPH + H+ (R00706, EC 1.2.1.18). Catalysed by malonate-semialdehyde dehydrogenase (acetylating) / methylmalonate-semialdehyde dehydrogenase: KKY_2263, KKY_292.
- (Z)-But-2-ene-1,2,3-tricarboxylate <=> (2S,3R)-3-Hydroxybutane-1,2,3-tricarboxylate. (2S,3R)-3-Hydroxybutane-1,2,3-tricarboxylate <=> (Z)-But-2-ene-1,2,3-tricarboxylate + H2O (R04425, EC 4.2.1.99). Catalysed by aconitate hydratase A / 2-methylisocitrate dehydratase: KKY_3296.
- (2S,3R)-3-Hydroxybutane-1,2,3-tricarboxylate <=> Succinate. (2S,3R)-3-Hydroxybutane-1,2,3-tricarboxylate <=> Pyruvate + Succinate (R00409, EC 4.1.3.30). Catalysed by isocitrate/methylisocitrate lyase: KKY_3382.
- Propanoyl-CoA <=> Propionyladenylate. Propionyladenylate + CoA <=> AMP + Propanoyl-CoA (R00926, EC 6.2.1.1). Catalysed by acetyl-CoA synthetase: KKY_1698, KKY_1911.
- Propionyladenylate <=> Propanoate. ATP + Propanoate <=> Diphosphate + Propionyladenylate (R01354, EC 6.2.1.1). Catalysed by acetyl-CoA synthetase: KKY_1698, KKY_1911.
- Thiamin diphosphate + 2-Oxobutanoate => 2-(alpha-Hydroxypropyl)thiamine diphosphate. 2-Oxobutanoate + Thiamin diphosphate <=> 2-(alpha-Hydroxypropyl)thiamine diphosphate + CO2 (R10996, EC 1.2.4.4). Catalysed by 2-oxoisovalerate dehydrogenase E1 component subunit alpha: KKY_1077; 2-oxoisovalerate dehydrogenase E1 component subunit beta: KKY_1078.
- 2-(alpha-Hydroxypropyl)thiamine diphosphate + Enzyme N6-(lipoyl)lysine <=> Enzyme N6-(S-propyldihydrolipoyl)lysine + Thiamin diphosphate (R10997, EC 1.2.4.4). Catalysed by 2-oxoisovalerate dehydrogenase E1 component subunit alpha: KKY_1077; 2-oxoisovalerate dehydrogenase E1 component subunit beta: KKY_1078.
- Enzyme N6-(S-propyldihydrolipoyl)lysine => Enzyme N6-(dihydrolipoyl)lysine + Propanoyl-CoA. Propanoyl-CoA + Enzyme N6-(dihydrolipoyl)lysine <=> CoA + Enzyme N6-(S-propyldihydrolipoyl)lysine (R10998, EC 2.3.1.168). Catalysed by 2-oxoisovalerate dehydrogenase E2 component (dihydrolipoyl transacylase): KKY_1079.
- Enzyme N6-(dihydrolipoyl)lysine => Enzyme N6-(lipoyl)lysine. Enzyme N6-(dihydrolipoyl)lysine + NAD+ <=> Enzyme N6-(lipoyl)lysine + NADH + H+ (R07618, EC 1.8.1.4). Catalysed by dihydrolipoyl dehydrogenase: KKY_1387, KKY_3186.
- Propenoyl-CoA => Propanoyl-CoA. Propanoyl-CoA + NADP+ <=> Propenoyl-CoA + NADPH + H+ (R00919, EC 1.3.1.-). Catalysed by acrylyl-CoA reductase (NADPH): KKY_2215.
- 3-Oxopropanoate <=> beta-Alanine. L-Alanine + 3-Oxopropanoate <=> Pyruvate + beta-Alanine (R00907, EC 2.6.1.18). Catalysed by beta-alanine--pyruvate transaminase: KKY_2264.
- Acetyl-CoA => Malonyl-CoA. ATP + Acetyl-CoA + HCO3- <=> ADP + Orthophosphate + Malonyl-CoA (R00742, EC 6.4.1.2). Catalysed by acetyl-CoA carboxylase, biotin carboxylase subunit: KKY_1554; acetyl-CoA carboxylase carboxyl transferase subunit alpha: KKY_2915; acetyl-CoA carboxylase carboxyl transferase subunit beta: KKY_3497; acetyl-CoA carboxylase biotin carboxyl carrier protein: KKY_1553.
- (S)-Methylmalonate semialdehyde => Propanoyl-CoA. (S)-Methylmalonate semialdehyde + CoA + NAD+ <=> Propanoyl-CoA + CO2 + NADH + H+ (R00935, EC 1.2.1.27). Catalysed by malonate-semialdehyde dehydrogenase (acetylating) / methylmalonate-semialdehyde dehydrogenase: KKY_2263, KKY_292.
- Succinate <=> Succinyl-CoA. ATP + Succinate + CoA <=> ADP + Orthophosphate + Succinyl-CoA (R00405, EC 6.2.1.5). Catalysed by succinyl-CoA synthetase alpha subunit: KKY_3190; succinyl-CoA synthetase beta subunit: KKY_3191.
- Glycerone phosphate => Methylglyoxal. Glycerone phosphate <=> Methylglyoxal + Orthophosphate (R01016, EC 4.2.3.3). Catalysed by methylglyoxal synthase: KKY_3066.

Modules complete in this genome:
- Propanoyl-CoA metabolism, propanoyl-CoA => succinyl-CoA (M00741)
